Protein homeostasis > ubiquitin-proteasome system > ubiquitin-fold protein conjugation > ubiquitin conjugation (ubiquitylation) > ubiquitin-ligase E3 activities > RING-domain E3 ligase activities > RING-HC-class E3 ligase
Zoysia japonica ssp. nagirizaki, MapMan bin assignment (PLAZA 5.0)

Identifier: 19.2.2.1.4.3.2
Parent bin: Protein homeostasis > ubiquitin-proteasome system > ubiquitin-fold protein conjugation > ubiquitin conjugation (ubiquitylation) > ubiquitin-ligase E3 activities > RING-domain E3 ligase activities

Genes assigned to this bin (37):
Zjn_sc00040.1.g04180.1.am.mk, Zjn_sc00009.1.g07780.1.sm.mk, Zjn_sc00016.1.g06110.1.sm.mkhc, Zjn_sc00001.1.g11090.1.sm.mkhc, Zjn_sc00103.1.g00780.1.cf.mkhc, Zjn_sc00004.1.g13670.1.sm.mkhc, Zjn_sc00001.1.g01610.1.sm.mkhc, Zjn_sc00071.1.g02920.1.am.mkhc, Zjn_sc00012.1.g06860.1.es.mkhc, Zjn_sc00071.1.g01440.1.am.mkhc, Zjn_sc00135.1.g00030.1.am.mkhc, Zjn_sc00020.1.g06380.1.sm.mk, Zjn_sc00108.1.g00760.1.am.mk, Zjn_sc00003.1.g04880.1.am.mk, Zjn_sc00009.1.g03430.1.sm.mkhc, Zjn_sc00092.1.g01320.1.sm.mkhc, Zjn_sc00041.1.g01440.1.sm.mkhc, Zjn_sc00080.1.g01590.1.am.mkhc, Zjn_sc00105.1.g00270.1.sm.mkhc, Zjn_sc02389.1.g00010.1.es.mkhc, Zjn_sc00064.1.g00860.1.am.mk, Zjn_sc00141.1.g00360.1.sm.mkhc, Zjn_sc00007.1.g11180.1.sm.mk, Zjn_sc00056.1.g03160.1.am.mk, Zjn_sc00077.1.g00590.1.sm.mkhc,
Zjn_sc00013.1.g00330.1.sm.mkhc, Zjn_sc00044.1.g04120.1.sm.mkhc, Zjn_sc00090.1.g01580.1.sm.mkhc, Zjn_sc00014.1.g00220.1.cf.mkhc, Zjn_sc00034.1.g03730.1.sm.mkhc, Zjn_sc00009.1.g03290.1.sm.mkhc, Zjn_sc00025.1.g04680.1.cf-es.mkhc, Zjn_sc00002.1.g10610.1.es.mkhc, Zjn_sc00003.1.g10800.1.es.mkhc, Zjn_sc00086.1.g00730.1.am.mkhc, Zjn_sc00063.1.g01350.1.sm.mkhc, Zjn_sc00001.1.g02110.1.sm.mkhc
